Arginine biosynthesis - Saccharibacillus brassicae
KEGG pathway saca00220
Organism: Saccharibacillus brassicae (Prokaryotes > Bacteria > Bacilli > Saccharibacillus)
Projected from a reference pathway through KEGG orthologs, so not all of it need apply to this organism.
Class: Metabolism > Amino acid metabolism

[Ornithine biosynthesis, glutamate => ornithine (module M00028, complete in this genome)]
(1) L-Glutamate => N-Acetyl-L-glutamate. Acetyl-CoA + L-Glutamate <=> CoA + N-Acetyl-L-glutamate (R00259, EC 2.3.1.1). Catalysed by amino-acid N-acetyltransferase: FFV09_03115; glutamate N-acetyltransferase / amino-acid N-acetyltransferase: argJ (FFV09_08210); N-acetylglutamate synthase: FFV09_05550.
(2) N-Acetyl-L-glutamate => N-Acetyl-L-glutamate 5-phosphate. ATP + N-Acetyl-L-glutamate <=> ADP + N-Acetyl-L-glutamate 5-phosphate (R02649, EC 2.7.2.8). Catalysed by acetylglutamate kinase: argB (FFV09_08205).
(3) N-Acetyl-L-glutamate 5-phosphate => N-Acetyl-L-glutamate 5-semialdehyde. N-Acetyl-L-glutamate 5-semialdehyde + Orthophosphate + NADP+ <=> N-Acetyl-L-glutamate 5-phosphate + NADPH + H+ (R03443, EC 1.2.1.38). Catalysed by N-acetyl-gamma-glutamyl-phosphate reductase: FFV09_08215.
(4) N-Acetyl-L-glutamate 5-semialdehyde => N-Acetylornithine. N-Acetylornithine + 2-Oxoglutarate <=> N-Acetyl-L-glutamate 5-semialdehyde + L-Glutamate (R02283, EC 2.6.1.11). Catalysed by acetylornithine/N-succinyldiaminopimelate aminotransferase: FFV09_08200.
(5) N-Acetylornithine <=> L-Ornithine. N-Acetylornithine + L-Glutamate <=> L-Ornithine + N-Acetyl-L-glutamate (R02282, EC 2.3.1.35). Catalysed by glutamate N-acetyltransferase / amino-acid N-acetyltransferase: argJ.

[Arginine biosynthesis, ornithine => arginine (module M00844, complete in this genome)]
(1) Carbamoyl phosphate + L-Ornithine => L-Citrulline. Carbamoyl phosphate + L-Ornithine <=> Orthophosphate + L-Citrulline (R01398, EC 2.1.3.3). Catalysed by ornithine carbamoyltransferase: argF (FFV09_08195).
(2) L-Citrulline + L-Aspartate => N-(L-Arginino)succinate. ATP + L-Citrulline + L-Aspartate <=> AMP + Diphosphate + N-(L-Arginino)succinate (R01954, EC 6.3.4.5). Catalysed by argininosuccinate synthase: FFV09_08190.
(3) N-(L-Arginino)succinate => L-Arginine + Fumarate. N-(L-Arginino)succinate <=> Fumarate + L-Arginine (R01086, EC 4.3.2.1). Catalysed by argininosuccinate lyase: argH (FFV09_08185).

[Ornithine-ammonia cycle (module M00978, partly present)]
(1) Ammonia => L-Glutamine. ATP + L-Glutamate + Ammonia <=> ADP + Orthophosphate + L-Glutamine (R00253, EC 6.3.1.2). Catalysed by glutamine synthetase: glnA (FFV09_17785), glnA (FFV09_23145).
(2) L-Glutamine => Carbamoyl phosphate. 2 ATP + L-Glutamine + HCO3- + H2O <=> 2 ADP + Orthophosphate + L-Glutamate + Carbamoyl phosphate (R00575, EC 6.3.5.5). Catalysed by carbamoyl-phosphate synthase large subunit: carB (FFV09_02685); carbamoyl-phosphate synthase small subunit: carA (FFV09_02690), carA (FFV09_20035).
(3) Carbamoyl phosphate => L-Citrulline. Reaction R01398 (argF), as in step 1 of module M00844.
(4) L-Citrulline => N-(L-Arginino)succinate. Reaction R01954 (FFV09_08190), as in step 2 of module M00844.
(5) N-(L-Arginino)succinate => L-Arginine. Reaction R01086 (argH), as in step 3 of module M00844.
(6) L-Arginine => CO2 + Ammonia. Reaction R13308. No gene is listed for this step.

[Further reactions]
- L-Glutamate <=> Ammonia. L-Glutamate + NADP+ + H2O <=> 2-Oxoglutarate + Ammonia + NADPH + H+ (R00248, EC 1.4.1.4). Catalysed by glutamate dehydrogenase (NADP+): FFV09_04325.
- L-Glutamine => Ammonia. L-Glutamine + H2O <=> L-Glutamate + Ammonia (R00256, EC 3.5.1.2, 6.3.5.5). Catalysed by glutaminase: glsA (FFV09_19000); carbamoyl-phosphate synthase large subunit: carB; carbamoyl-phosphate synthase small subunit: carA; phosphoribosylformylglycinamidine synthase subunit PurQ / glutaminase: purQ (FFV09_14240).
- Urea <=> Urea-1-carboxylate. ATP + Urea + HCO3- <=> ADP + Orthophosphate + Urea-1-carboxylate (R00774, EC 6.3.4.6). Catalysed by urea/guanidine carboxylase: uca (FFV09_11635).
- Urea-1-carboxylate => CO2. Urea-1-carboxylate + H2O <=> 2 CO2 + 2 Ammonia (R00005, EC 3.5.1.54). Catalysed by allophanate hydrolase: atzF (FFV09_11630).

[Modules complete in this genome]
- Ornithine biosynthesis, glutamate => ornithine (M00028)
- Arginine biosynthesis, ornithine => arginine (M00844)
